Pathway: DNA replication - Campylobacter ureolyticus
KEGG pathway cure03030
Organism: Campylobacter ureolyticus (Prokaryotes > Bacteria > Campylobacterota > Campylobacter)
Genes are placed on KEGG's reference pathway by orthology. The organism may not use every step.
Class: Genetic Information Processing > Replication and repair

[Genes]
* dnaQ (CUREO_1208): DNA polymerase III, epsilon subunit [K02342; EC 2.7.7.7]
* dnaE (CUREO_1333): DNA polymerase III, alpha subunit [K02337; EC 2.7.7.7]
* dnaX (CUREO_0173): DNA polymerase III, gamma and tau subunits [K02343; EC 2.7.7.7]
* holB (CUREO_0805): DNA polymerase III, delta prime subunit [K02341; EC 2.7.7.7]
* holA (CUREO_0829): DNA polymerase III, delta subunit [K02340; EC 2.7.7.7]
* dnaN (CUREO_0002): DNA polymerase III, beta subunit [K02338; EC 2.7.7.7]
* dnaB (CUREO_0834): replicative DNA helicase [K02314; EC 5.6.2.3]
* dnaG (CUREO_1505): DNA primase [K02316; EC 2.7.7.101]
* ssb (CUREO_0831): single-strand DNA binding protein [K03111]
* CUREO_1266: single-strand DNA binding protein [K03111]
* CUREO_1632: single-strand DNA binding protein [K03111]
* rnhA (CUREO_1507): ribonuclease HI [K03469; EC 3.1.26.4]
* rnhB (CUREO_0106): ribonuclease HII [K03470; EC 3.1.26.4]
* ligA (CUREO_0803): DNA ligase, NAD-dependent [K01972; EC 6.5.1.2]
